GDP-L-fucose biosynthesis via de novo pathway in Anopheles dirus

Class: Nucleotide-sugar biosynthesis. Proteins placed by automatic annotation (unreviewed entries).

Other members. Genes: ADIR003604 (A0A182N7I0), ADIR011254 (A0A182NUB2)
